One subsystem of EMBL GEMs Ammonifex degensii KC4, a genome-scale metabolic model of Ammonifex degensii KC4: 3 reactions and 1 gene.
The model file names no subsystems; reactions are grouped by the subsystem or pathway that their identifiers have in BiGG, VMH, KEGG or MetaCyc, so a group may be only a fragment of its pathway.

1. Deoxyadenosine kinase, EC 2.7.1.76
   ATP + Deoxyadenosine -> ADP + DAMP + H+  (cytosol)

2. Deoxyguanosine kinase, EC 2.7.1.113, 2.7.1.145, 2.7.1.74
   ATP + Deoxyguanosine -> ADP + DGMP + H+  (cytosol)

3. Nucleoside diphosphate kinase  ATPIDP, EC 2.7.4.6
   ATP + IDP -> ADP + ITP  (cytosol)
   Genes: WP_015740012.1

Subsystem: Purine metabolism